Valine, leucine and isoleucine degradation - Pseudomonas alkylphenolica
KEGG pathway palk00280
Organism: Pseudomonas alkylphenolica (Prokaryotes > Bacteria > other Gammaproteobacteria > Pseudomonas)
Projected from a reference pathway through KEGG orthologs, so not all of it need apply to this organism.
Class: Metabolism > Amino acid metabolism

[Leucine degradation, leucine => acetoacetate + acetyl-CoA (module M00036, complete in this genome)]
1. L-Leucine <=> 4-Methyl-2-oxopentanoate. L-Leucine + 2-Oxoglutarate <=> 4-Methyl-2-oxopentanoate + L-Glutamate (R01090, EC 2.6.1.42). Catalysed by branched-chain amino acid aminotransferase: PSAKL28_18060.
2. 4-Methyl-2-oxopentanoate + Enzyme N6-(lipoyl)lysine => [Dihydrolipoyllysine-residue (2-methylpropanoyl)transferase] S-(3-methylbutanoyl)dihydrolipoyllysine. 4-Methyl-2-oxopentanoate + Thiamin diphosphate <=> 3-Methyl-1-hydroxybutyl-ThPP + CO2 (R07601, EC 1.2.4.4). Catalysed by 2-oxoisovalerate dehydrogenase E1 component subunit alpha: PSAKL28_37960; 2-oxoisovalerate dehydrogenase E1 component subunit beta: PSAKL28_37970. Then: 3-Methyl-1-hydroxybutyl-ThPP + Enzyme N6-(lipoyl)lysine <=> [Dihydrolipoyllysine-residue (2-methylpropanoyl)transferase] S-(3-methylbutanoyl)dihydrolipoyllysine + Thiamin diphosphate (R07602, EC 1.2.4.4). Catalysed by 2-oxoisovalerate dehydrogenase E1 component subunit alpha: PSAKL28_37960; 2-oxoisovalerate dehydrogenase E1 component subunit beta: PSAKL28_37970.
3. [Dihydrolipoyllysine-residue (2-methylpropanoyl)transferase] S-(3-methylbutanoyl)dihydrolipoyllysine => 3-Methylbutanoyl-CoA + Enzyme N6-(dihydrolipoyl)lysine. 3-Methylbutanoyl-CoA + Enzyme N6-(dihydrolipoyl)lysine <=> CoA + [Dihydrolipoyllysine-residue (2-methylpropanoyl)transferase] S-(3-methylbutanoyl)dihydrolipoyllysine (R04097, EC 2.3.1.168). Catalysed by 2-oxoisovalerate dehydrogenase E2 component (dihydrolipoyl transacylase): PSAKL28_37980.
4. Enzyme N6-(dihydrolipoyl)lysine => Enzyme N6-(lipoyl)lysine. Enzyme N6-(dihydrolipoyl)lysine + NAD+ <=> Enzyme N6-(lipoyl)lysine + NADH + H+ (R07618, EC 1.8.1.4). Catalysed by dihydrolipoyl dehydrogenase: PSAKL28_36080, PSAKL28_52340, PSAKL28_37990.
5. From the product of step 3: 3-Methylbutanoyl-CoA => 3-Methylcrotonyl-CoA. 3-Methylbutanoyl-CoA + FAD <=> 3-Methylcrotonyl-CoA + FADH2 (R04095, EC 1.3.8.4, 1.3.8.7). Catalysed by acyl-CoA dehydrogenase: PSAKL28_34750, PSAKL28_23930; isovaleryl-CoA dehydrogenase: PSAKL28_20960.
6. 3-Methylcrotonyl-CoA => 3-Methylglutaconyl-CoA. ATP + 3-Methylcrotonyl-CoA + HCO3- <=> ADP + Orthophosphate + 3-Methylglutaconyl-CoA (R04138, EC 6.4.1.4). Catalysed by 3-methylcrotonyl-CoA carboxylase alpha subunit: PSAKL28_20930; 3-methylcrotonyl-CoA carboxylase beta subunit: PSAKL28_20950.
7. 3-Methylglutaconyl-CoA <=> (S)-3-Hydroxy-3-methylglutaryl-CoA. (S)-3-Hydroxy-3-methylglutaryl-CoA <=> 3-Methylglutaconyl-CoA + H2O (R02085, EC 4.2.1.18). Catalysed by methylglutaconyl-CoA hydratase: PSAKL28_20940.
8. (S)-3-Hydroxy-3-methylglutaryl-CoA => Acetoacetate. (S)-3-Hydroxy-3-methylglutaryl-CoA <=> Acetyl-CoA + Acetoacetate (R01360, EC 4.1.3.4). Catalysed by hydroxymethylglutaryl-CoA lyase: PSAKL28_34780.

[Further reactions]
- L-Leucine <=> 4-Methyl-2-oxopentanoate. L-Leucine + H2O + NAD+ <=> 4-Methyl-2-oxopentanoate + Ammonia + NADH + H+ (R01088, EC 1.4.1.9). Catalysed by leucine dehydrogenase: PSAKL28_44930.
- 3-Methyl-2-oxobutanoic acid + Thiamin diphosphate => 2-Methyl-1-hydroxypropyl-ThPP. 3-Methyl-2-oxobutanoic acid + Thiamin diphosphate <=> 2-Methyl-1-hydroxypropyl-ThPP + CO2 (R07599, EC 1.2.4.4). Catalysed by 2-oxoisovalerate dehydrogenase E1 component subunit alpha: PSAKL28_37960; 2-oxoisovalerate dehydrogenase E1 component subunit beta: PSAKL28_37970.
- 2-Methyl-1-hydroxypropyl-ThPP + Enzyme N6-(lipoyl)lysine <=> [Dihydrolipoyllysine-residue (2-methylpropanoyl)transferase] S-(2-methylpropanoyl)dihydrolipoyllysine + Thiamin diphosphate (R07600, EC 1.2.4.4). Catalysed by 2-oxoisovalerate dehydrogenase E1 component subunit alpha: PSAKL28_37960; 2-oxoisovalerate dehydrogenase E1 component subunit beta: PSAKL28_37970.
- (S)-3-Methyl-2-oxopentanoic acid + Thiamin diphosphate => 2-Methyl-1-hydroxybutyl-ThPP. (S)-3-Methyl-2-oxopentanoic acid + Thiamin diphosphate <=> 2-Methyl-1-hydroxybutyl-ThPP + CO2 (R07603, EC 1.2.4.4). Catalysed by 2-oxoisovalerate dehydrogenase E1 component subunit alpha: PSAKL28_37960; 2-oxoisovalerate dehydrogenase E1 component subunit beta: PSAKL28_37970.
- Enzyme N6-(lipoyl)lysine + 2-Methyl-1-hydroxybutyl-ThPP => [Dihydrolipoyllysine-residue (2-methylpropanoyl)transferase] S-(2-methylbutanoyl)dihydrolipoyllysine + Thiamin diphosphate. 2-Methyl-1-hydroxybutyl-ThPP + Enzyme N6-(lipoyl)lysine <=> [Dihydrolipoyllysine-residue (2-methylpropanoyl)transferase] S-(2-methylbutanoyl)dihydrolipoyllysine + Thiamin diphosphate (R07604, EC 1.2.4.4). Catalysed by 2-oxoisovalerate dehydrogenase E1 component subunit alpha: PSAKL28_37960; 2-oxoisovalerate dehydrogenase E1 component subunit beta: PSAKL28_37970.
- [Dihydrolipoyllysine-residue (2-methylpropanoyl)transferase] S-(2-methylbutanoyl)dihydrolipoyllysine => (S)-2-Methylbutanoyl-CoA + Enzyme N6-(dihydrolipoyl)lysine. (S)-2-Methylbutanoyl-CoA + Enzyme N6-(dihydrolipoyl)lysine <=> CoA + [Dihydrolipoyllysine-residue (2-methylpropanoyl)transferase] S-(2-methylbutanoyl)dihydrolipoyllysine (R03174, EC 2.3.1.168). Catalysed by 2-oxoisovalerate dehydrogenase E2 component (dihydrolipoyl transacylase): PSAKL28_37980.
- (S)-2-Methylbutanoyl-CoA => 2-Methylbut-2-enoyl-CoA. (S)-2-Methylbutanoyl-CoA + Acceptor <=> 2-Methylbut-2-enoyl-CoA + Reduced acceptor (R03172, EC 1.3.8.1, 1.3.8.7). Catalysed by butyryl-CoA dehydrogenase: PSAKL28_35420; acyl-CoA dehydrogenase: PSAKL28_34750, PSAKL28_23930.
- 2-Methylbut-2-enoyl-CoA => (2S,3S)-3-Hydroxy-2-methylbutanoyl-CoA. (2S,3S)-3-Hydroxy-2-methylbutanoyl-CoA <=> 2-Methylbut-2-enoyl-CoA + H2O (R04204, EC 4.2.1.17). Catalysed by enoyl-CoA hydratase: PSAKL28_35410; 3-hydroxyacyl-CoA dehydrogenase / enoyl-CoA hydratase / 3-hydroxybutyryl-CoA epimerase / enoyl-CoA isomerase: PSAKL28_16360.
- (2S,3S)-3-Hydroxy-2-methylbutanoyl-CoA <=> 2-Methylacetoacetyl-CoA. (2S,3S)-3-Hydroxy-2-methylbutanoyl-CoA + NAD+ <=> 2-Methylacetoacetyl-CoA + NADH + H+ (R04203, EC 1.1.1.35). Catalysed by 3-hydroxyacyl-CoA dehydrogenase / enoyl-CoA hydratase / 3-hydroxybutyryl-CoA epimerase / enoyl-CoA isomerase: PSAKL28_16360.
- 2-Methylacetoacetyl-CoA => Propanoyl-CoA + Acetyl-CoA. Propanoyl-CoA + Acetyl-CoA <=> CoA + 2-Methylacetoacetyl-CoA (R00927, EC 2.3.1.16). Catalysed by acetyl-CoA acyltransferase: PSAKL28_16370.
- Acetyl-CoA <=> Acetoacetyl-CoA. 2 Acetyl-CoA <=> CoA + Acetoacetyl-CoA (R00238, EC 2.3.1.16, 2.3.1.9). Catalysed by acetyl-CoA C-acetyltransferase: PSAKL28_46920, PSAKL28_07410, PSAKL28_29980, PSAKL28_30770, PSAKL28_35430, PSAKL28_21750; acetyl-CoA acyltransferase: PSAKL28_16370.
- [Dihydrolipoyllysine-residue (2-methylpropanoyl)transferase] S-(2-methylpropanoyl)dihydrolipoyllysine => 2-Methylpropanoyl-CoA + Enzyme N6-(dihydrolipoyl)lysine. 2-Methylpropanoyl-CoA + Enzyme N6-(dihydrolipoyl)lysine <=> CoA + [Dihydrolipoyllysine-residue (2-methylpropanoyl)transferase] S-(2-methylpropanoyl)dihydrolipoyllysine (R02662, EC 2.3.1.168). Catalysed by 2-oxoisovalerate dehydrogenase E2 component (dihydrolipoyl transacylase): PSAKL28_37980.
- 2-Methylpropanoyl-CoA => 2-Methylprop-2-enoyl-CoA. 2-Methylpropanoyl-CoA + Acceptor <=> 2-Methylprop-2-enoyl-CoA + Reduced acceptor (R02661, EC 1.3.8.1, 1.3.8.7). Catalysed by butyryl-CoA dehydrogenase: PSAKL28_35420; acyl-CoA dehydrogenase: PSAKL28_34750, PSAKL28_23930.
- 2-Methylprop-2-enoyl-CoA => (S)-3-Hydroxyisobutyryl-CoA. 2-Methylprop-2-enoyl-CoA + H2O <=> (S)-3-Hydroxyisobutyryl-CoA (R04224, EC 4.2.1.17). Catalysed by enoyl-CoA hydratase: PSAKL28_35410; 3-hydroxyacyl-CoA dehydrogenase / enoyl-CoA hydratase / 3-hydroxybutyryl-CoA epimerase / enoyl-CoA isomerase: PSAKL28_16360.
- (S)-3-Hydroxyisobutyrate <=> (S)-Methylmalonate semialdehyde. (S)-3-Hydroxyisobutyrate + NAD+ <=> (S)-Methylmalonate semialdehyde + NADH + H+ (R05066, EC 1.1.1.31). Catalysed by 3-hydroxyisobutyrate dehydrogenase: PSAKL28_46620.
- (S)-Methylmalonate semialdehyde => Methylmalonate. (S)-Methylmalonate semialdehyde + NAD+ + H2O <=> Methylmalonate + NADH + H+ (R03869, EC 1.2.1.3). Catalysed by aldehyde dehydrogenase (NAD+): PSAKL28_30820, PSAKL28_23970.
- 3-Methylcrotonyl-CoA <=> 3-Hydroxyisovaleryl-CoA. 3-Hydroxyisovaleryl-CoA <=> 3-Methylcrotonyl-CoA + H2O (R04137, EC 4.2.1.17). Catalysed by enoyl-CoA hydratase: PSAKL28_35410; 3-hydroxyacyl-CoA dehydrogenase / enoyl-CoA hydratase / 3-hydroxybutyryl-CoA epimerase / enoyl-CoA isomerase: PSAKL28_16360.
- Acetoacetate <=> Acetoacetyl-CoA. Succinyl-CoA + Acetoacetate <=> Succinate + Acetoacetyl-CoA (R00410, EC 2.8.3.5). Catalysed by 3-oxoacid CoA-transferase subunit A: PSAKL28_32610; 3-oxoacid CoA-transferase subunit B: PSAKL28_32600.
- Acetoacetate => Acetoacetyl-CoA. ATP + Acetoacetate + CoA <=> AMP + Diphosphate + Acetoacetyl-CoA (R01357, EC 6.2.1.16). Catalysed by acetoacetyl-CoA synthetase: PSAKL28_26850.
- L-Valine <=> 3-Methyl-2-oxobutanoic acid. L-Valine + 2-Oxoglutarate <=> 3-Methyl-2-oxobutanoic acid + L-Glutamate (R01214, EC 2.6.1.42). Catalysed by branched-chain amino acid aminotransferase: PSAKL28_18060.
- L-Valine <=> 3-Methyl-2-oxobutanoic acid. L-Valine + H2O + NAD+ <=> 3-Methyl-2-oxobutanoic acid + Ammonia + NADH + H+ (R01434, EC 1.4.1.9). Catalysed by leucine dehydrogenase: PSAKL28_44930.
- 2-Methyl-3-oxopropanoate => Propanoyl-CoA. 2-Methyl-3-oxopropanoate + CoA + NAD+ <=> Propanoyl-CoA + CO2 + NADH + H+ (R00922, EC 1.2.1.27). Catalysed by malonate-semialdehyde dehydrogenase (acetylating) / methylmalonate-semialdehyde dehydrogenase: PSAKL28_46630, PSAKL28_46710.
- L-Isoleucine <=> (S)-3-Methyl-2-oxopentanoic acid. L-Isoleucine + 2-Oxoglutarate <=> (S)-3-Methyl-2-oxopentanoic acid + L-Glutamate (R02199, EC 2.6.1.42). Catalysed by branched-chain amino acid aminotransferase: PSAKL28_18060.
- L-3-Aminoisobutanoate <=> (S)-Methylmalonate semialdehyde. L-Alanine + (S)-Methylmalonate semialdehyde <=> Pyruvate + L-3-Aminoisobutanoate (R04187, EC 2.6.1.18). Catalysed by beta-alanine--pyruvate transaminase: PSAKL28_46720.

[Modules complete in this genome]
- Leucine degradation, leucine => acetoacetate + acetyl-CoA (M00036)
